Nitrate reduction (assimilation) in Mycobacterium tuberculosis H37Ra

Class: Nitrogen metabolism. Proteins placed by automatic annotation (unreviewed entries).

Member: assimilatory sulfite reductase (ferredoxin) (EC 1.8.7.1). Genes: nirB (MRA_0261, A5TYX8)
  hydrogen sulfide + 6 oxidized [2Fe-2S]-[ferredoxin] + 3 H2O = sulfite + 6 reduced [2Fe-2S]-[ferredoxin] + 7 H(+) [RHEA:23132]
